Organism: Aquilegia oxysepala
Source: MapMan bin assignment (PLAZA 5.0)

Genes assigned to this bin (1):
- Aqoxy2G03696

MapMan bin: DNA damage response > homologous recombination repair (HR) > Smc5-Smc6 complex > NSE1-NSE3-NSE4 subcomplex > component NSE3
Identifier: 14.3.6.2.3
Parent bin: DNA damage response > homologous recombination repair (HR) > Smc5-Smc6 complex > NSE1-NSE3-NSE4 subcomplex
